N-acetylneuraminate metabolism in Streptomyces pluripotens

Class: Amino-sugar metabolism. Proteins placed by automatic annotation (unreviewed entries).

Member: N-acylneuraminate cytidylyltransferase (EC 2.7.7.43). Genes: LK07_21705 (A0A221P207)
  an N-acylneuraminate + CTP = a CMP-N-acyl-beta-neuraminate + diphosphate [RHEA:11344]
